Lysine biosynthesis - Ensifer aridi
KEGG pathway eaw00300
Organism: Ensifer aridi (Prokaryotes > Bacteria > Alphaproteobacteria > Ensifer)
Projected from a reference pathway through KEGG orthologs, so not all of it need apply to this organism.
Only part of this genome's gene assignments is listed here.
Class: Metabolism > Amino acid metabolism

## Lysine biosynthesis, succinyl-DAP pathway, aspartate => lysine (module M00016, complete in this genome)
(1) L-Aspartate => 4-Phospho-L-aspartate. Reaction R00480.
(2) 4-Phospho-L-aspartate => L-Aspartate 4-semialdehyde. L-Aspartate 4-semialdehyde + Orthophosphate + NADP+ <=> 4-Phospho-L-aspartate + NADPH + H+ (R02291, EC 1.2.1.11). Catalysed by aspartate-semialdehyde dehydrogenase: ACEP9W_14280.
(3) L-Aspartate 4-semialdehyde => (2S,4S)-4-Hydroxy-2,3,4,5-tetrahydrodipicolinate. L-Aspartate 4-semialdehyde + Pyruvate <=> (2S,4S)-4-Hydroxy-2,3,4,5-tetrahydrodipicolinate + H2O (R10147, EC 4.3.3.7). Catalysed by 4-hydroxy-tetrahydrodipicolinate synthase: ACEP9W_28245.
(4) (2S,4S)-4-Hydroxy-2,3,4,5-tetrahydrodipicolinate => 2,3,4,5-Tetrahydrodipicolinate. 2,3,4,5-Tetrahydrodipicolinate + NAD+ + H2O <=> (2S,4S)-4-Hydroxy-2,3,4,5-tetrahydrodipicolinate + NADH + H+ (R04198, EC 1.17.1.8). Catalysed by 4-hydroxy-tetrahydrodipicolinate reductase: dapB (ACEP9W_13465). Alternatively: 2,3,4,5-Tetrahydrodipicolinate + NADP+ + H2O <=> (2S,4S)-4-Hydroxy-2,3,4,5-tetrahydrodipicolinate + NADPH + H+ (R04199, EC 1.17.1.8). Catalysed by 4-hydroxy-tetrahydrodipicolinate reductase: dapB.
(5) 2,3,4,5-Tetrahydrodipicolinate => N-Succinyl-2-L-amino-6-oxoheptanedioate. Succinyl-CoA + 2,3,4,5-Tetrahydrodipicolinate + H2O <=> CoA + N-Succinyl-2-L-amino-6-oxoheptanedioate (R04365, EC 2.3.1.117). Catalysed by 2,3,4,5-tetrahydropyridine-2,6-dicarboxylate N-succinyltransferase: dapD (ACEP9W_11845).
(6) N-Succinyl-2-L-amino-6-oxoheptanedioate <=> N-Succinyl-LL-2,6-diaminoheptanedioate. Reaction R04475.
(7) N-Succinyl-LL-2,6-diaminoheptanedioate => LL-2,6-Diaminoheptanedioate. N-Succinyl-LL-2,6-diaminoheptanedioate + H2O <=> Succinate + LL-2,6-Diaminoheptanedioate (R02734, EC 3.5.1.18). Catalysed by succinyl-diaminopimelate desuccinylase: dapE (ACEP9W_11880).
(8) LL-2,6-Diaminoheptanedioate <=> meso-2,6-Diaminoheptanedioate (R02735, EC 5.1.1.7). Catalysed by diaminopimelate epimerase: dapF (ACEP9W_14665).
(9) meso-2,6-Diaminoheptanedioate => L-Lysine. meso-2,6-Diaminoheptanedioate <=> L-Lysine + CO2 (R00451, EC 4.1.1.20). Catalysed by diaminopimelate decarboxylase: lysA (ACEP9W_17540).

## Further reactions
UDP-N-acetylmuramoyl-L-alanyl-gamma-D-glutamyl-meso-2,6-diaminopimelate => UDP-N-acetylmuramoyl-L-alanyl-D-glutamyl-6-carboxy-L-lysyl-D-alanyl-D-alanine. ATP + UDP-N-acetylmuramoyl-L-alanyl-gamma-D-glutamyl-meso-2,6-diaminopimelate + D-Alanyl-D-alanine <=> ADP + Orthophosphate + UDP-N-acetylmuramoyl-L-alanyl-D-glutamyl-6-carboxy-L-lysyl-D-alanyl-D-alanine (R04617, EC 6.3.2.10). Catalysed by UDP-N-acetylmuramoyl-tripeptide--D-alanyl-D-alanine ligase: ACEP9W_02420.

## Modules complete in this genome
Lysine biosynthesis, succinyl-DAP pathway, aspartate => lysine (M00016)
